Organism: Arenibacter aquaticus. Proteins placed by automatic annotation (unreviewed entries).

Member: D-alanine--D-alanine ligase (EC 6.3.2.4). Genes: ddl (EHW67_15180, A0A430K0F4)
  2 D-alanine + ATP = D-alanyl-D-alanine + ADP + phosphate + H(+) [RHEA:11224]
Member: UDP-N-acetylmuramate dehydrogenase (EC 1.3.1.98). Genes: murB (EHW67_15360, A0A430K0P5)
  UDP-N-acetyl-alpha-D-muramate + NADP(+) = UDP-N-acetyl-3-O-(1-carboxyvinyl)-alpha-D-glucosamine + NADPH + H(+) [RHEA:12248]
Member: glutamate racemase (EC 5.1.1.3). Genes: murI (EHW67_14655, A0A3S0AXW4)
  L-glutamate = D-glutamate [RHEA:12813]
Member: UDP-N-acetylmuramoyl-L-alanine--D-glutamate ligase (EC 6.3.2.9). Genes: murD (EHW67_11515, A0A3S0D5R0)
  UDP-N-acetyl-alpha-D-muramoyl-L-alanine + D-glutamate + ATP = UDP-N-acetyl-alpha-D-muramoyl-L-alanyl-D-glutamate + ADP + phosphate + H(+) [RHEA:16429]
Member: UDP-N-acetylglucosamine 1-carboxyvinyltransferase (EC 2.5.1.7). Genes: murA (EHW67_18775, A0A430JZG1)
  phosphoenolpyruvate + UDP-N-acetyl-alpha-D-glucosamine = UDP-N-acetyl-3-O-(1-carboxyvinyl)-alpha-D-glucosamine + phosphate [RHEA:18681]
Member: UDP-N-acetylmuramate--L-alanine ligase (EC 6.3.2.8). Genes: murC (EHW67_11500, A0A430K398)
  UDP-N-acetyl-alpha-D-muramate + L-alanine + ATP = UDP-N-acetyl-alpha-D-muramoyl-L-alanine + ADP + phosphate + H(+) [RHEA:23372]
Member: UDP-N-acetylmuramoyl-L-alanyl-D-glutamate--2,6-diaminopimelate ligase (EC 6.3.2.13). Genes: murE (EHW67_11525, A0A430K3B2)
  UDP-N-acetyl-alpha-D-muramoyl-L-alanyl-D-glutamate + meso-2,6-diaminopimelate + ATP = UDP-N-acetyl-alpha-D-muramoyl-L-alanyl-gamma-D-glutamyl-meso-2,6-diaminopimelate + ADP + phosphate + H(+) [RHEA:23676]
Member: UDP-N-acetylmuramoyl-tripeptide--D-alanyl-D-alanine ligase (EC 6.3.2.10). Genes: murF (EHW67_14830, A0A3S0D4L8)
  D-alanyl-D-alanine + UDP-N-acetyl-alpha-D-muramoyl-L-alanyl-gamma-D-glutamyl-meso-2,6-diaminopimelate + ATP = UDP-N-acetyl-alpha-D-muramoyl-L-alanyl-gamma-D-glutamyl-meso-2,6-diaminopimeloyl-D-alanyl-D-alanine + ADP + phosphate + H(+) [RHEA:28374]
Member: phospho-N-acetylmuramoyl-pentapeptide-transferase (EC 2.7.8.13). Genes: mraY (EHW67_11520, A0A3S0BX43)
  UDP-N-acetyl-alpha-D-muramoyl-L-alanyl-gamma-D-glutamyl-meso-2,6-diaminopimeloyl-D-alanyl-D-alanine + di-trans,octa-cis-undecaprenyl phosphate = di-trans,octa-cis-undecaprenyl diphospho-N-acetyl-alpha-D-muramoyl-L-alanyl-D-glutamyl-meso-2,6-diaminopimeloyl-D-alanyl-D-alanine + UMP [RHEA:28386]
Member: undecaprenyldiphospho-muramoylpentapeptide beta-N-acetylglucosaminyltransferase (EC 2.4.1.227). Genes: murG (EHW67_11505, A0A430K3N5)
  di-trans,octa-cis-undecaprenyl diphospho-N-acetyl-alpha-D-muramoyl-L-alanyl-D-glutamyl-meso-2,6-diaminopimeloyl-D-alanyl-D-alanine + UDP-N-acetyl-alpha-D-glucosamine = di-trans,octa-cis-undecaprenyl diphospho-[N-acetyl-alpha-D-glucosaminyl-(1->4)]-N-acetyl-alpha-D-muramoyl-L-alanyl-D-glutamyl-meso-2,6-diaminopimeloyl-D-alanyl-D-alanine + UDP + H(+) [RHEA:31227]
Other members. Genes: murE (EHW67_06335, A0A430K6V3)

Pathway: peptidoglycan biosynthesis (cell wall biogenesis) in Arenibacter aquaticus.
